A KEGG organism pathway
Organism: Bacteroides zhangwenhongii (Prokaryotes > Bacteria > Bacteroidota > Bacteroides)
Derived from the reference map by orthology, which does not show that the pathway is active here.
Only part of this genome's gene assignments is listed here.

Genes
secE (ACNOHN_02635): preprotein translocase subunit SecE [K03073]
secG (ACNOHN_10375): preprotein translocase subunit SecG [K03075]
secY (ACNOHN_07035): preprotein translocase subunit SecY [K03076]
ffh (ACNOHN_10945): signal recognition particle subunit SRP54 [K03106; EC 3.6.5.4]
ftsY (ACNOHN_17565): fused signal recognition particle receptor [K03110]
yajC (ACNOHN_21360): preprotein translocase subunit YajC [K03210]
yidC (ACNOHN_15375): YidC/Oxa1 family membrane protein insertase [K03217]
ribD (ACNOHN_02000): diaminohydroxyphosphoribosylaminopyrimidine deaminase / 5-amino-6-(5-phosphoribosylamino)uracil reductase [K11752; EC 3.5.4.26, 1.1.1.193]
secDF (ACNOHN_06565): SecD/SecF fusion protein [K12257]
gadC (ACNOHN_07500): glutamate:GABA antiporter [K20265]

The pathway described above: Quorum sensing - Bacteroides zhangwenhongii
KEGG pathway bza02024
Class: Cellular Processes > Cellular community - prokaryotes
